# LOC106332906 targets

Organism: Brassica oleracea
Source: PlantRegMap
Method: promoter motif matches that lie in conserved elements or pass the FunTFBS conservation filter

Targets with a functional binding site (FunTFBS) (43):
LOC106294314, LOC106294696, LOC106297593, LOC106298452, LOC106298491, LOC106303075, LOC106306101, LOC106306923, LOC106308265, LOC106308276, LOC106309767, LOC106311076, LOC106312601, LOC106313297, LOC106315307, LOC106316661, LOC106316763, LOC106316786, LOC106317655, LOC106318853, LOC106319046, LOC106319248, LOC106320151, LOC106321252, LOC106321254,
LOC106322931, LOC106324766, LOC106325403, LOC106325643, LOC106327108, LOC106328704, LOC106331295, LOC106332174, LOC106333051, LOC106333670, LOC106334189, LOC106335146, LOC106337128, LOC106339212, LOC106340376, LOC106341597, LOC106341598, TRNAL-CAG

Targets with a motif in a conserved element (467):
atp8, LOC106292166, LOC106292376, LOC106292438, LOC106292473, LOC106292545, LOC106292591, LOC106292625, LOC106292645, LOC106292801, LOC106292858, LOC106293435, LOC106293502, LOC106293917, LOC106293941, LOC106294048, LOC106294090, LOC106294304, LOC106294386, LOC106294440, LOC106294441, LOC106294443, LOC106294806, LOC106294807, LOC106294821,
LOC106294834, LOC106294927, LOC106294928, LOC106294955, LOC106294958, LOC106294959, LOC106294980, LOC106295021, LOC106295144, LOC106295172, LOC106295195, LOC106295197, LOC106295311, LOC106295374, LOC106295521, LOC106295663, LOC106295669, LOC106295791, LOC106295875, LOC106296001, LOC106296269, LOC106296420, LOC106296507, LOC106296510, LOC106296562,
LOC106296594, LOC106296631, LOC106296688, LOC106296777, LOC106296858, LOC106296902, LOC106296908, LOC106296969, LOC106296984, LOC106297012, LOC106297028, LOC106297867, LOC106298254, LOC106298407, LOC106298440, LOC106298579, LOC106298877, LOC106299009, LOC106299040, LOC106299084, LOC106299438, LOC106299784, LOC106299931, LOC106299994, LOC106300066,
LOC106300391, LOC106300465, LOC106300506, LOC106300540, LOC106300580, LOC106300608, LOC106300695, LOC106300797, LOC106300990, LOC106301058, LOC106301281, LOC106301438, LOC106301444, LOC106301457, LOC106301591, LOC106301618, LOC106301731, LOC106301807, LOC106301897, LOC106301914, LOC106301963, LOC106301965, LOC106302032, LOC106302040, LOC106302055,
LOC106302488, LOC106302537, LOC106302571, LOC106302702, LOC106303409, LOC106303644, LOC106303696, LOC106303739, LOC106303843, LOC106303851, LOC106303863, LOC106303921, LOC106304233, LOC106304542, LOC106304861, LOC106304881, LOC106305085, LOC106305110, LOC106305244, LOC106305352, LOC106305385, LOC106305486, LOC106305856, LOC106305884, LOC106305937,
LOC106306024, LOC106306155, LOC106306191, LOC106306198, LOC106306454, LOC106306455, LOC106306572, LOC106306685, LOC106306804, LOC106306969, LOC106307177, LOC106307224, LOC106307389, LOC106307505, LOC106307604, LOC106307696, LOC106307847, LOC106307865, LOC106307871, LOC106307957, LOC106307995, LOC106308015, LOC106308082, LOC106308348, LOC106308406,
LOC106308435, LOC106308446, LOC106308513, LOC106308728, LOC106308896, LOC106309416, LOC106309427, LOC106309530, LOC106309661, LOC106309792, LOC106309814, LOC106309866, LOC106309936, LOC106309983, LOC106310059, LOC106310073, LOC106310269, LOC106310364, LOC106310443, LOC106310576, LOC106310840, LOC106310850, LOC106310963, LOC106311250, LOC106311810,
LOC106311822, LOC106311827, LOC106311906, LOC106311926, LOC106311933, LOC106312152, LOC106312191, LOC106312215, LOC106312220, LOC106312262, LOC106312263, LOC106312300, LOC106312408, LOC106312462, LOC106312498, LOC106312581, LOC106312660, LOC106312671, LOC106312702, LOC106312743, LOC106312811, LOC106312891, LOC106313064, LOC106313120, LOC106313305,
LOC106313344, LOC106313403, LOC106313480, LOC106313624, LOC106313809, LOC106313887, LOC106313925, LOC106313993, LOC106314012, LOC106314422, LOC106315418, LOC106315638, LOC106315744, LOC106315798, LOC106315926, LOC106315946, LOC106315972, LOC106316245, LOC106316565, LOC106316628, LOC106316954, LOC106317110, LOC106317123, LOC106317210, LOC106317213,
LOC106317288, LOC106317543, LOC106317834, LOC106317861, LOC106317870, LOC106317873, LOC106318013, LOC106318016, LOC106318100, LOC106318108, LOC106318364, LOC106318433, LOC106318460, LOC106318513, LOC106318529, LOC106318537, LOC106318558, LOC106318559, LOC106318575, LOC106318653, LOC106318688, LOC106318739, LOC106318867, LOC106318890, LOC106318929,
LOC106318936, LOC106318998, LOC106319058, LOC106319108, LOC106319195, LOC106319312, LOC106319357, LOC106319552, LOC106319608, LOC106320130, LOC106320183, LOC106320446, LOC106320754, LOC106320967, LOC106320980, LOC106321272, LOC106322088, LOC106322443, LOC106322451, LOC106322896, LOC106322925, LOC106323034, LOC106323047, LOC106323055, LOC106323112,
LOC106323134, LOC106323358, LOC106323531, LOC106323573, LOC106323775, LOC106323793, LOC106323848, LOC106324447, LOC106324536, LOC106324684, LOC106324701, LOC106324727, LOC106325146, LOC106325178, LOC106325183, LOC106325373, LOC106325380, LOC106325573, LOC106325599, LOC106325932, LOC106326470, LOC106326535, LOC106326549, LOC106326767, LOC106326873,
LOC106326908, LOC106327005, LOC106327128, LOC106327177, LOC106327287, LOC106327294, LOC106327302, LOC106327328, LOC106327341, LOC106327523, LOC106327618, LOC106327634, LOC106327762, LOC106327790, LOC106327914, LOC106327946, LOC106327955, LOC106328020, LOC106328077, LOC106328091, LOC106328104, LOC106328226, LOC106328486, LOC106328520, LOC106328632,
LOC106328736, LOC106328940, LOC106329033, LOC106329221, LOC106329403, LOC106329623, LOC106329662, LOC106329702, LOC106329745, LOC106329936, LOC106330406, LOC106330489, LOC106330543, LOC106330854, LOC106331061, LOC106331093, LOC106331131, LOC106331300, LOC106331414, LOC106331424, LOC106331481, LOC106331593, LOC106331736, LOC106331738, LOC106331747,
LOC106331922, LOC106332194, LOC106332200, LOC106332494, LOC106332495, LOC106332600, LOC106332791, LOC106332849, LOC106332987, LOC106333339, LOC106333666, LOC106333730, LOC106333744, LOC106333941, LOC106334270, LOC106334282, LOC106334304, LOC106334321, LOC106334347, LOC106334458, LOC106334459, LOC106334598, LOC106334601, LOC106334684, LOC106334685,
LOC106334721, LOC106334800, LOC106334844, LOC106334989, LOC106335282, LOC106335382, LOC106335425, LOC106335427, LOC106335687, LOC106335802, LOC106335834, LOC106335928, LOC106335981, LOC106336273, LOC106336277, LOC106336317, LOC106336394, LOC106336580, LOC106336732, LOC106336776, LOC106336867, LOC106336928, LOC106336942, LOC106337001, LOC106337040,
LOC106337078, LOC106337236, LOC106337325, LOC106337396, LOC106338547, LOC106338642, LOC106338746, LOC106338802, LOC106339406, LOC106339836, LOC106339976, LOC106340027, LOC106340103, LOC106340338, LOC106340480, LOC106340784, LOC106341096, LOC106341451, LOC106341694, LOC106341721, LOC106341877, LOC106341891, LOC106342024, LOC106342111, LOC106342196,
LOC106342471, LOC106342528, LOC106342593, LOC106342634, LOC106342655, LOC106342702, LOC106342738, LOC106342758, LOC106342802, LOC106342817, LOC106342988, LOC106342993, LOC106343198, LOC106343200, LOC106343364, LOC106343657, LOC106343695, LOC106343770, LOC106343786, LOC106343791, LOC106343987, LOC106344015, LOC106344135, LOC106344222, LOC106344372,
LOC106344403, LOC106344473, LOC106344928, LOC106345008, nad3, orf105, orf116, rpl2, TRNAA-UGC, TRNAC-GCA, TRNAI-UAU, TRNAR-ACG, TRNAR-UCU, TRNAS-UGA, TRNAT-CGU, TRNAT-UGU, TRNAV-AAC

Product: transcription factor JUNGBRUNNEN 1-like
